Inositol phosphate metabolism - Mangrovibacillus cuniculi
KEGG pathway mcui00562
Organism: Mangrovibacillus cuniculi (Prokaryotes > Bacteria > Bacilli > Mangrovibacillus)
Derived from the reference map by orthology, which does not show that the pathway is active here.
Class: Metabolism > Carbohydrate metabolism

Reactions:
- 1D-myo-Inositol 3-phosphate => myo-Inositol. 1D-myo-Inositol 3-phosphate + H2O <=> myo-Inositol + Orthophosphate (R01187, EC 3.1.3.25). Catalysed by myo-inositol-1(or 4)-monophosphatase: G8O30_04130.
- Inositol 1-phosphate => myo-Inositol. Inositol 1-phosphate + H2O <=> myo-Inositol + Orthophosphate (R01185, EC 3.1.3.25). Catalysed by myo-inositol-1(or 4)-monophosphatase: G8O30_04130.
- Glycerone phosphate => D-Glyceraldehyde 3-phosphate. D-Glyceraldehyde 3-phosphate <=> Glycerone phosphate (R01015, EC 5.3.1.1). Catalysed by triosephosphate isomerase (TIM): G8O30_11040.
- myo-Inositol 4-phosphate => myo-Inositol. myo-Inositol 4-phosphate + H2O <=> myo-Inositol + Orthophosphate (R01186, EC 3.1.3.25). Catalysed by myo-inositol-1(or 4)-monophosphatase: G8O30_04130.
- scyllo-Inositol <=> 2,4,6/3,5-Pentahydroxycyclohexanone. scyllo-Inositol + NADP+ <=> 2,4,6/3,5-Pentahydroxycyclohexanone + NADPH + H+ (R09954, EC 1.1.1.-). Catalysed by scyllo-inositol 2-dehydrogenase (NADP+): G8O30_03615.
